A KEGG organism pathway
Organism: Peterkaempfera podocarpi (Prokaryotes > Bacteria > Actinomycetota > Peterkaempfera)
Genes are placed on KEGG's reference pathway by orthology. The organism may not use every step.
Only part of this genome's gene assignments is listed here.

## Reactions
* L-Glutamate => L-Glutamyl 5-phosphate. ATP + L-Glutamate <=> ADP + L-Glutamyl 5-phosphate (R00239, EC 2.7.2.11). Catalysed by glutamate 5-kinase: proB (AB0761_25445).

Name of this pathway: Carbapenem biosynthesis - Peterkaempfera podocarpi
KEGG pathway ppod00332
Class: Metabolism > Biosynthesis of other secondary metabolites

Carbapenems are broad-spectrum beta-lactam antibiotics, which are often considered as the antibiotics of last resort. A naturally occurring carbapenem, thienamycin, was first discovered in Streptomyces cattleya. This diagram shows how a simple carbapenem, carbapenem-3-carboxylate, is synthesized from malonyl-CoA and pyrroline-5-carboxylate. For structurally complex carbapenems, such as thienamycin, olivanic acid, epi-thienamycin and carbapenems of the OA-6129 group, uncertainty remains about the mechanism and timing for the inversion of the C-5 carbapenam bridgehead, the desaturation of the C-2/C-3 bond and the attachment of the C-2 and C-6 side chains.
